Phosphatidylcholine biosynthesis in Pterocles gutturalis

Class: Phospholipid metabolism. Proteins placed by automatic annotation (unreviewed entries).

Sub-pathway: phosphatidylcholine from phosphocholine
Step 1 of 2: choline-phosphate cytidylyltransferase (EC 2.7.7.15). Genes: N339_01219 (A0A093CE68)
  phosphocholine + CTP + H(+) = CDP-choline + diphosphate [RHEA:18997]

Not placed at a step:
Member. Genes: N339_12494 (A0A093E1H6)
  1,2-di-(9Z,12Z,15Z-octadecatrienoyl)-sn-glycero-3-phosphoethanolamine + S-adenosyl-L-methionine = 1,2-di-(9Z,12Z,15Z-octadecatrienoyl)-sn-glycero-3-phospho-N-methylethanolamine + S-adenosyl-L-homocysteine + H(+) [RHEA:70751]
  1-hexadecanoyl-2-(4Z,7Z,10Z,13Z,16Z,19Z-docosahexaenoyl)-sn-glycero-3-phospho-N-methylethanolamine + S-adenosyl-L-methionine = 1-hexadecanoyl-2-(4Z,7Z,10Z,13Z,16Z,19Z-docosahexaenoyl)-sn-glycero-3-phospho-N,N-dimethylethanolamine + S-adenosyl-L-homocysteine + H(+) [RHEA:70767]
  1,2-di-(9Z,12Z,15Z-octadecatrienoyl)-sn-glycero-3-phospho-N-methylethanolamine + S-adenosyl-L-methionine = 1,2-di-(9Z,12Z,15Z-octadecatrienoyl)-sn-glycero-3-phospho-N,N-dimethylethanolamine + S-adenosyl-L-homocysteine + H(+) [RHEA:70755]
  1,2-di-(9Z-octadecenoyl)-sn-glycero-3-phospho-N-methylethanolamine + S-adenosyl-L-methionine = 1,2-di-(9Z-octadecenoyl)-sn-glycero-3-phospho-N,N-dimethylethanolamine + S-adenosyl-L-homocysteine + H(+) [RHEA:46112]
  1,2-di-(9Z,12Z-octadecadienoyl)-sn-glycero-3-phospho-N,N-dimethylethanolamine + S-adenosyl-L-methionine = 1,2-di-(9Z,12Z-octadecadienoyl)-sn-glycero-3-phosphocholine + S-adenosyl-L-homocysteine + H(+) [RHEA:70747]
  1,2-di-(9Z-octadecenoyl)-sn-glycero-3-phosphoethanolamine + S-adenosyl-L-methionine = 1,2-di-(9Z-octadecenoyl)-sn-glycero-3-phospho-N-methylethanolamine + S-adenosyl-L-homocysteine + H(+) [RHEA:70619]
  1-hexadecanoyl-2-(4Z,7Z,10Z,13Z,16Z,19Z-docosahexaenoyl)-sn-glycero-3-phospho-N,N-dimethylethanolamine + S-adenosyl-L-methionine = 1-hexadecanoyl-2-(4Z,7Z,10Z,13Z,16Z,19Z-docosahexaenoyl)-sn-glycero-3-phosphocholine + S-adenosyl-L-homocysteine + H(+) [RHEA:70771]
  1,2-di-(9Z,12Z,15Z-octadecatrienoyl)-sn-glycero-3-phospho-N,N-dimethylethanolamine + S-adenosyl-L-methionine = 1,2-di-(9Z,12Z,15Z-octadecatrienoyl)-sn-glycero-3-phosphocholine + S-adenosyl-L-homocysteine + H(+) [RHEA:70759]
  1,2-di-(9Z,12Z-octadecadienoyl)-sn-glycero-3-phospho-N-methylethanolamine + S-adenosyl-L-methionine = 1,2-di-(9Z,12Z-octadecadienoyl)-sn-glycero-3-phospho-N,N-dimethylethanolamine + S-adenosyl-L-homocysteine + H(+) [RHEA:70743]
  1-hexadecanoyl-2-(4Z,7Z,10Z,13Z,16Z,19Z-docosahexaenoyl)-sn-glycero-3-phosphoethanolamine + S-adenosyl-L-methionine = 1-hexadecanoyl-2-(4Z,7Z,10Z,13Z,16Z,19Z-docosahexaenoyl)-sn-glycero-3-phospho-N-methylethanolamine + S-adenosyl-L-homocysteine + H(+) [RHEA:70763]
  1,2-di-(9Z,12Z-octadecadienoyl)-sn-glycero-3-phosphoethanolamine + S-adenosyl-L-methionine = 1,2-di-(9Z,12Z-octadecadienoyl)-sn-glycero-3-phospho-N-methylethanolamine + S-adenosyl-L-homocysteine + H(+) [RHEA:70739]
  1,2-di-(9Z-octadecenoyl)-sn-glycero-3-phospho-N,N-dimethylethanolamine + S-adenosyl-L-methionine = 1,2-di-(9Z-octadecenoyl)-sn-glycero-3-phosphocholine + S-adenosyl-L-homocysteine + H(+) [RHEA:70623]
